Triacylglycerol biosynthesis in Calidifontibacter indicus

Class: Glycerolipid metabolism. Proteins placed by automatic annotation (unreviewed entries).

Member: diacylglycerol O-acyltransferase (EC 2.3.1.20). Genes: DFJ65_1551 (A0A3D9URC3), DFJ65_1199 (A0A3D9UU97)
  an acyl-CoA + a 1,2-diacyl-sn-glycerol = a triacyl-sn-glycerol + CoA [RHEA:10868]
